Teichoic acid biosynthesis - Paenibacillus thiaminolyticus
KEGG pathway pthi00552
Organism: Paenibacillus thiaminolyticus (Prokaryotes > Bacteria > Bacilli > Paenibacillus)
The steps and any description are KEGG's general ones. This genome's genes are matched to them by orthology.
Only part of this genome's gene assignments is listed here.
Class: Metabolism > Glycan biosynthesis and metabolism

Reactions
  di-trans,poly-cis-Undecaprenyl diphosphate => di-trans,poly-cis-Undecaprenyl phosphate. di-trans,poly-cis-Undecaprenyl diphosphate + H2O <=> di-trans,poly-cis-Undecaprenyl phosphate + Orthophosphate (R05627, EC 3.6.1.27). Catalysed by undecaprenyl-diphosphatase: NDS46_18600, NDS46_21610; undecaprenyl-diphosphatase: NDS46_14025, NDS46_23035.
  UDP-N-acetyl-D-glucosamine + di-trans,poly-cis-Undecaprenyl phosphate => N-Acetyl-alpha-D-glucosaminyl-diphospho-ditrans,octacis-undecaprenol. UDP-N-acetyl-D-glucosamine + di-trans,poly-cis-Undecaprenyl phosphate <=> N-Acetyl-alpha-D-glucosaminyl-diphospho-ditrans,octacis-undecaprenol + UMP (R12859, EC 2.7.8.33). Catalysed by UDP-GlcNAc:undecaprenyl-phosphate/decaprenyl-phosphate GlcNAc-1-phosphate transferase: NDS46_27480.
  N-Acetyl-alpha-D-glucosaminyl-diphospho-ditrans,octacis-undecaprenol + UDP-N-acetyl-D-mannosamine => N-Acetyl-beta-D-mannosaminyl-(1->4)-N-acetyl-alpha-D-glucosaminyl-diphospho-ditrans,octacis-undecaprenol. UDP-N-acetyl-D-mannosamine + N-Acetyl-alpha-D-glucosaminyl-diphospho-ditrans,octacis-undecaprenol <=> N-Acetyl-beta-D-mannosaminyl-(1->4)-N-acetyl-alpha-D-glucosaminyl-diphospho-ditrans,octacis-undecaprenol + UDP (R06129, EC 2.4.1.187). Catalysed by N-acetylglucosaminyldiphosphoundecaprenol N-acetyl-beta-D-mannosaminyltransferase: NDS46_27485.
  UDP-N-acetyl-alpha-D-glucosamine => UDP-2-acetamido-4-dehydro-2,6-dideoxyglucose. UDP-N-acetyl-alpha-D-glucosamine <=> UDP-2-acetamido-4-dehydro-2,6-dideoxyglucose + H2O (R10266, EC 4.2.1.135). Catalysed by UDP-N-acetylglucosamine 4,6-dehydratase: NDS46_01925.
  UDP-D-glucose + 1,2-Diacyl-sn-glycerol => beta-Glc-DAG. UDP-D-glucose + 1,2-Diacyl-sn-glycerol <=> UDP + beta-Glc-DAG (R12898, EC 2.4.1.315). Catalysed by processive 1,2-diacylglycerol beta-glucosyltransferase: NDS46_23040, NDS46_25060, NDS46_28775.
  UDP-D-glucose + beta-Glc-DAG => Glc2-DAG. UDP-D-glucose + beta-Glc-DAG <=> UDP + Glc2-DAG (R12899, EC 2.4.1.315). Catalysed by processive 1,2-diacylglycerol beta-glucosyltransferase: NDS46_23040, NDS46_25060, NDS46_28775.
  Phosphatidylglycerol + Glc2-DAG => GroP-Glc2DAG. Phosphatidylglycerol + Glc2-DAG <=> 1,2-Diacyl-sn-glycerol + GroP-Glc2DAG (R12900, EC 2.7.8.20). Catalysed by lipoteichoic acid synthase: NDS46_21140.
  Phosphatidylglycerol + GroP-Glc2DAG => Polyglycerolphosphate lipoteichoic acid. n Phosphatidylglycerol + GroP-Glc2DAG <=> n 1,2-Diacyl-sn-glycerol + Polyglycerolphosphate lipoteichoic acid (R12901). Catalysed by lipoteichoic acid synthase: NDS46_21140.
  Phosphatidylglycerol + GroP-Gal-Glc-DAG => Polyglycerolphosphate lipoteichoic acid. n Phosphatidylglycerol + GroP-Gal-Glc-DAG <=> n 1,2-Diacyl-sn-glycerol + Polyglycerolphosphate lipoteichoic acid (R12813). Catalysed by lipoteichoic acid synthase: NDS46_21140.

Other genes on the map
  NDS46_30195: LCP family protein [K01005; EC 2.7.8.-]
